Carbohydrate metabolism > nucleotide sugar biosynthesis > nucleotide rhamnose biosynthesis > UDP-L-rhamnose synthase (RHM)
Lupinus albus, MapMan bin assignment (PLAZA 5.0)

Identifier: 3.13.6.1
Parent bin: Carbohydrate metabolism > nucleotide sugar biosynthesis > nucleotide rhamnose biosynthesis

Genes assigned to this bin (5):
Lalb_Chr01g0016291 Lalb_Chr03g0031331 Lalb_Chr14g0362291 Lalb_Chr19g0133701 Lalb_Chr25g0285631
